D-alanine biosynthesis in Pseudoalteromonas arctica

Class: Amino-acid biosynthesis. Proteins placed by automatic annotation (unreviewed entries).

Sub-pathway: D-alanine from L-alanine
Step 1 of 1: alanine racemase (EC 5.1.1.1). Genes: alr (HHO47_11365, A0A7Y0HB83)
  L-alanine = D-alanine [RHEA:20249]
